TCA cycle, glyoxylate bypass in Candidatus Desulfobacillus denitrificans

Genome GCA_017347485.1 (Betaproteobacteria); 2 of 2 orthologous groups present.

- AceA, Isocitrate lyase (COG2224; EC 4.1.3.1): DSYM_09850 (BBO20286.1, 436 aa)
  D-threo-isocitrate = glyoxylate + succinate
- AceB, Malate synthase (COG2225; EC 2.3.3.9): DSYM_09710 (BBO20272.1, 532 aa)
  glyoxylate + acetyl-CoA + H2O = (S)-malate + CoA + H(+)
